LPS O-antigen biosynthesis in Photobacterium marinum

Class: Bacterial outer membrane biogenesis. Proteins placed by automatic annotation (unreviewed entries).

Member: dTDP-4-dehydrorhamnose reductase (EC 1.1.1.133). Genes: C942_01644 (L8JA20)
  dTDP-beta-L-rhamnose + NADP(+) = dTDP-4-dehydro-beta-L-rhamnose + NADPH + H(+) [RHEA:21796]
Member: UDP-N-acetylglucosamine--undecaprenyl-phosphate N-acetylglucosaminephosphotransferase (EC 2.7.8.33). Genes: wecA (C942_03433, L8J8A9), wecA (C942_03431, L8J8K2)
  di-trans,octa-cis-undecaprenyl phosphate + UDP-N-acetyl-alpha-D-glucosamine = N-acetyl-alpha-D-glucosaminyl-di-trans,octa-cis-undecaprenyl diphosphate + UMP [RHEA:28090]
